A KEGG organism pathway
Organism: Spironucleus salmonicida (Eukaryotes > Protists > Metamonada > Diplomonads)
The steps and any description are KEGG's general ones. This genome's genes are matched to them by orthology.
Only part of this genome's gene assignments is listed here.

Reactions
- Glycine <=> L-Serine. 5,10-Methylenetetrahydrofolate + Glycine + H2O <=> Tetrahydrofolate + L-Serine (R00945, EC 2.1.2.1). Catalysed by glycine hydroxymethyltransferase: SS50377_27994 (94302017).
- L-Serine => Pyruvate. L-Serine <=> Pyruvate + Ammonia (R00220, EC 4.3.1.19). Catalysed by threonine dehydratase: SS50377_22106 (94296129), SS50377_22948 (94296971), SS50377_22955 (94296978).
- L-Threonine => 2-Oxobutanoate. L-Threonine <=> 2-Oxobutanoate + Ammonia (R00996, EC 4.3.1.19). Catalysed by threonine dehydratase: SS50377_22106, SS50377_22948, SS50377_22955.
- L-Serine => Phosphatidylserine. CDP-diacylglycerol + L-Serine <=> CMP + Phosphatidylserine (R01800, EC 2.7.8.8). Catalysed by CDP-diacylglycerol---serine O-phosphatidyltransferase: SS50377_28225 (94302248).
- D-Glycerate => 2-Phospho-D-glycerate. D-Glycerate + ATP <=> 2-Phospho-D-glycerate + ADP (R08572, EC 2.7.1.165). Catalysed by glycerate 2-kinase: SS50377_20290 (94294313).
- 2-Phospho-D-glycerate <=> 3-Phospho-D-glycerate (R01518, EC 5.4.2.11, 5.4.2.12). Catalysed by 2,3-bisphosphoglycerate-independent phosphoglycerate mutase: SS50377_26165 (94300188); 2,3-bisphosphoglycerate-dependent phosphoglycerate mutase: SS50377_22536 (94296559), SS50377_27378 (94301401).

Name of this pathway: Glycine, serine and threonine metabolism - Spironucleus salmonicida
KEGG pathway ssao00260
Class: Metabolism > Amino acid metabolism
